D-alanine biosynthesis in Asanoa ferruginea

Class: Amino-acid biosynthesis. Proteins placed by automatic annotation (unreviewed entries).

Sub-pathway: D-alanine from L-alanine
Step 1 of 1: alanine racemase (EC 5.1.1.1). Genes: DFJ67_1271 (A0A3D9ZD31), DFJ67_3392 (A0A3D9ZLC5)
  L-alanine = D-alanine [RHEA:20249]
